AGORA2 Stoquefichus massiliensis AP9: Pyruvate metabolism
Organism: Stoquefichus massiliensis AP9
18 reactions and 26 genes.

reaction | equation | compartment | EC | gene rule | PMID
aldehyde dehydrogenase (aminoacetaldehyde, nad[c]) | Aminoacetaldehyde + H2O + NAD+ <=> Glycine + 2 H+ + NADH | cytosol | 1.2.1.3 | g.208018.CDS.1521 | -
alcohol dehydrogenase (glycerol) | D-Glyceraldehyde + H+ + NADH <=> Glycerol + NAD+ | cytosol | 1.1.1.1 | g.208018.CDS.965 | -
alcohol dehydrogenase (butanol) | butanol + NAD+ <=> Butanal + H+ + NADH | cytosol | 1.1.1.- | g.208018.CDS.338 and unknown gene | -
S lactate acetaldehyde lyase formate forming | L-lactate => Acetaldehyde + Formate | cytosol | - | g.208018.CDS.244 or g.208018.CDS.1029 or g.208018.CDS.2542 | -
acetaldehyde dehydrogenase (acetylating) | Acetaldehyde + CoA + NAD+ <=> Acetyl-CoA + H+ + NADH | cytosol | 1.2.1.10 | g.208018.CDS.965 | -
Acetyl-CoA:carbon-dioxide ligase (ADP-forming) | Acetyl-CoA + Carboxybiotin-carboxyl-carrier protein => Holocarboxylase (biotin covalent bound to Lys residue of apoC) + Malonyl-CoA | cytosol | 6.4.1.2 | g.208018.CDS.2496 and g.208018.CDS.2637 | -
Pyruvate-flavodoxin oxidoreductase (EC 1.2.7.-) | Acetyl-CoA + CO2 + Reduced ferredoxin <=> CoA + Oxidized ferredoxin + H+ + Pyruvate | cytosol | 1.2.7.1 | g.208018.CDS.2399 | -
pyruvate formate lyase | CoA + Pyruvate => Acetyl-CoA + Formate | cytosol | 2.3.1.54 | (g.208018.CDS.3481 or g.208018.CDS.1684 or g.208018.CDS.3218) or (g.208018.CDS.3436 or g.208018.CDS.976 or g.208018.CDS.3309) | -
Lactaldehyde reductase (glycolaldehyde) | glycolaldehyde + H+ + NADH <=> 1,2-Ethanediol + NAD+ | cytosol | - | g.208018.CDS.1857 | -
L-Lactate dehydrogenase, irreversible | 2 Ferricytochrome c + L-lactate => 2 Ferrocytochrome C + 2 H+ + Pyruvate | cytosol | - | g.208018.CDS.992 or g.208018.CDS.94 or g.208018.CDS.1788 | -
L-Lactate dehydrogenase (ubiquinone) | L-lactate + Ubiquinone-8 => Pyruvate + Ubiquinol-8 | cytosol | 1.1.2.3 | g.208018.CDS.1788 or g.208018.CDS.94 or g.208018.CDS.992 | -
L-Lactate dehydrogenase (menaquinone) | L-lactate + Menaquinone 8 => Menaquinol 8 + Pyruvate | cytosol | 1.1.2.3 | g.208018.CDS.992 or g.208018.CDS.94 or g.208018.CDS.1788 | -
Malic Enzyme (NADP) | L-malate + NADP+ => CO2 + NADPH + Pyruvate | cytosol | 1.1.1.40 | g.208018.CDS.2265 | -
Methylglyoxal Synthase | Dihydroxyacetone phosphate => methylglyoxal + phosphate | cytosol | 4.2.3.3 | g.208018.CDS.1122 | -
Lactoylglutathione Lyase | Reduced glutathione + methylglyoxal => (R)-S-lactoylglutathionate(1-) | cytosol | 4.4.1.5 | g.208018.CDS.2503 | -
Hydroxyacylglutathione Hydrolase | H2O + (R)-S-lactoylglutathionate(1-) => Reduced glutathione + H+ + D-lactate | cytosol | 3.1.2.6 | g.208018.CDS.1976 | -
acetate kinase | Acetate + ATP <=> Acetyl phosphate + ADP | cytosol | 2.7.2.1 | g.208018.CDS.2431 or g.208018.CDS.740 | -
acylphosphatase (2) | Acetyl phosphate + H2O => Acetate + H+ + phosphate | cytosol | 3.6.1.7 | g.208018.CDS.456 | -